Retinol metabolism - Caenorhabditis briggsae (nematode)
KEGG pathway cbr00830
Organism: Caenorhabditis briggsae (nematode) (Eukaryotes > Animals > other Ecdysozoa > Nematodes)
The steps and any description are KEGG's general ones. This genome's genes are matched to them by orthology.
Class: Metabolism > Metabolism of cofactors and vitamins

## Reactions
  Retinoate => all-trans-Retinoyl-beta-glucuronide. Retinoate + UDP-glucuronate <=> all-trans-Retinoyl-beta-glucuronide + UDP (R02902, EC 2.4.1.17). Catalysed by glucuronosyltransferase: Cbr-ugt-50 (CBG_00090), Cbr-ugt-58 (CBG_00954), Cbr-ugt-23 (CBG_01959), CBG_08157, Cbr-ugt-59 (CBG_08393), Cbr-ugt-48 (CBG_09373), Cbr-ugt-46 (CBG_17190), CBG_17955, Cbr-ugt-62 (CBG_18047), CBG_23423, Cbr-ugt-56 (CBG_23424), CBG_27011.
  Retinal => Retinoate. Retinal + Oxygen + H2O <=> Retinoate + Hydrogen peroxide (R02125, EC 1.2.3.1). Catalysed by aldehyde oxidase: CBG_19218, CBG_19219.
  11-cis-Retinol => 11-cis-Retinyl palmitate. Palmitoyl-CoA + 11-cis-Retinol <=> CoA + 11-cis-Retinyl palmitate (R08381, EC 2.3.1.76). Catalysed by diacylglycerol O-acyltransferase 1: CBG_23107.
  9-cis-Retinal => 9-cis-Retinoic acid. 9-cis-Retinal + Oxygen + H2O <=> 9-cis-Retinoic acid + Hydrogen peroxide (R08384, EC 1.2.3.1). Catalysed by aldehyde oxidase: CBG_19218, CBG_19219.
  9-cis-Retinol <=> 9-cis-Retinal. 9-cis-Retinol + NADP+ <=> 9-cis-Retinal + NADPH + H+ (R08383, EC 1.1.1.-). Catalysed by dehydrogenase/reductase SDR family member 4: CBG_09503, Cbr-dhs-13 (CBG_24129).
  Retinol <=> Retinal. Retinol + NAD+ <=> Retinal + NADH + H+ (R02124, EC 1.1.1.1, 1.1.1.105). Catalysed by S-(hydroxymethyl)glutathione dehydrogenase / alcohol dehydrogenase: CBG_17892; alcohol dehydrogenase, propanol-preferring: CBG_23238, Cbr-sodh-1 (CBG_23239); all-trans-retinol dehydrogenase (NAD+): Cbr-dhs-3 (CBG_04146), Cbr-dhs-19 (CBG_23222).
  Retinol => Retinyl ester. Acyl-CoA + Retinol <=> CoA + Retinyl ester (R02366, EC 2.3.1.76). Catalysed by diacylglycerol O-acyltransferase 1: CBG_23107.
  Retinyl ester => Retinol. Retinyl palmitate + H2O <=> Retinol + Hexadecanoic acid (R02368, EC 3.1.1.-). Catalysed by patatin-like phospholipase domain-containing protein 4: CBG_09699.
  Retinol <=> Retinyl palmitate. Palmitoyl-CoA + Retinol <=> CoA + Retinyl palmitate (R02367, EC 2.3.1.76). Catalysed by diacylglycerol O-acyltransferase 1: CBG_23107.
  Retinol <=> Retinal. Retinol + NADP+ <=> Retinal + NADPH + H+ (R08379, EC 1.1.1.300, 1.1.1.-). Catalysed by dehydrogenase/reductase SDR family member 4: CBG_09503, Cbr-dhs-13.
